A KEGG organism pathway
Organism: Lelliottia jeotgali (Prokaryotes > Bacteria > Enterobacteria > Lelliottia)
Projected from a reference pathway through KEGG orthologs, so not all of it need apply to this organism.

[Reactions]
L-Arginine <=> D-Arginine (R00567, EC 5.1.1.10). Catalysed by amino-acid racemase: LJPFL01_3351.
L-Alanine <=> D-Alanine (R00401, EC 5.1.1.1). Catalysed by alanine racemase: LJPFL01_0257, LJPFL01_2425.
D-Alanine => D-Alanyl-D-alanine. ATP + 2 D-Alanine <=> ADP + Orthophosphate + D-Alanyl-D-alanine (R01150, EC 6.3.2.4). Catalysed by D-alanine-D-alanine ligase: LJPFL01_0923.
L-Glutamine <=> D-Glutamine (R00579, EC 5.1.1.10). Catalysed by amino-acid racemase: LJPFL01_3351.
D-Glutamine => D-Glutamate. D-Glutamine + H2O <=> D-Glutamate + Ammonia (R01579, EC 3.5.1.2). Catalysed by glutaminase: LJPFL01_2077.
D-Glutamate => UDP-N-acetylmuramoyl-L-alanyl-D-glutamate. ATP + UDP-N-acetylmuramoyl-L-alanine + D-Glutamate <=> ADP + Orthophosphate + UDP-N-acetylmuramoyl-L-alanyl-D-glutamate (R02783, EC 6.3.2.9). Catalysed by UDP-N-acetylmuramoylalanine--D-glutamate ligase: LJPFL01_0724.
N-Acetyl-D-glutamate <=> N-Acetyl-L-glutamate (R13097, EC 5.1.1.25). Catalysed by L-Ala-D/L-Glu epimerase / N-acetyl-D-glutamate racemase: LJPFL01_2274.
L-Glutamate <=> D-Glutamate (R00260, EC 5.1.1.3). Catalysed by glutamate racemase: LJPFL01_4139.
L-Serine <=> D-Serine (R00589, EC 5.1.1.10). Catalysed by amino-acid racemase: LJPFL01_3351.
D-Serine <=> Pyruvate. D-Serine <=> Pyruvate + Ammonia (R00221, EC 4.3.1.18). Catalysed by D-serine dehydratase: LJPFL01_0022.
L-Ornithine <=> D-Ornithine (R00672, EC 5.1.1.10). Catalysed by amino-acid racemase: LJPFL01_3351.
D-Phenylalanine => Phenylpyruvate. D-Phenylalanine + H2O + Quinone <=> Phenylpyruvate + Ammonia + Hydroquinone (R01374, EC 1.4.5.1). Catalysed by D-amino-acid dehydrogenase: LJPFL01_2426.
L-Cysteine <=> D-Cysteine (R00903, EC 5.1.1.10). Catalysed by amino-acid racemase: LJPFL01_3351.
D-Cysteine => Pyruvate. D-Cysteine + H2O <=> Hydrogen sulfide + Ammonia + Pyruvate (R01874, EC 4.4.1.15). Catalysed by D-cysteine desulfhydrase: LJPFL01_2567.
LL-2,6-Diaminoheptanedioate <=> meso-2,6-Diaminoheptanedioate (R02735, EC 5.1.1.7). Catalysed by diaminopimelate epimerase: LJPFL01_4102.
meso-2,6-Diaminoheptanedioate => L-Lysine. meso-2,6-Diaminoheptanedioate <=> L-Lysine + CO2 (R00451, EC 4.1.1.20). Catalysed by diaminopimelate decarboxylase: LJPFL01_3349.
L-Lysine <=> D-Lysine (R00460, EC 5.1.1.10). Catalysed by amino-acid racemase: LJPFL01_3351.

[Other genes on the map]
LJPFL01_0728: D-alanine--D-alanine ligase

Name of this pathway: D-Amino acid metabolism - Lelliottia jeotgali
KEGG pathway lef00470
Class: Metabolism > Metabolism of other amino acids
